RNA biosynthesis > DNA-dependent RNA polymerase (Pol) complexes > Pol III catalytic components
Tarenaya hassleriana, MapMan bin assignment (PLAZA 5.0)

Identifier: 15.1.3
Parent bin: RNA biosynthesis > DNA-dependent RNA polymerase (Pol) complexes
Child terms with annotated genes: RNA biosynthesis > DNA-dependent RNA polymerase (Pol) complexes > Pol III catalytic components > subunit 1 (1); RNA biosynthesis > DNA-dependent RNA polymerase (Pol) complexes > Pol III catalytic components > subunit 2 (1)

RNA biosynthesis > DNA-dependent RNA polymerase (Pol) complexes > Pol III catalytic components > subunit 1 (1):
- THA.LOC104810826

RNA biosynthesis > DNA-dependent RNA polymerase (Pol) complexes > Pol III catalytic components > subunit 2 (1):
THA.LOC104811399
